Lipid metabolism > sphingolipid metabolism > ceramide biosynthesis > serine C-palmitoyltransferase activity > serine C-palmitoyltransferase complex > catalytic subunit LCB1
Glycine max, MapMan bin assignment (MapMan store resource 533)

Identifier: 5.4.1.1.1.1
Parent bin: Lipid metabolism > sphingolipid metabolism > ceramide biosynthesis > serine C-palmitoyltransferase activity > serine C-palmitoyltransferase complex

Genes assigned to this bin (2):
- LOC100785505 (long chain base biosynthesis protein 1)
- LOC100809783 (long chain base biosynthesis protein 1)
